Cytoskeleton organisation > microfilament network > actin polymerisation
Vaccinium macrocarpon, MapMan bin assignment (PLAZA 5.0)

Identifier: 20.2.2
Parent bin: Cytoskeleton organisation > microfilament network
Child terms with annotated genes: Cytoskeleton organisation > microfilament network > actin polymerisation > Arp2/3 actin polymerization initiation complex (8); Cytoskeleton organisation > microfilament network > actin polymerisation > SCAR/WAVE ARP2/3-activating complex (8); Cytoskeleton organisation > microfilament network > actin polymerisation > profilin actin nucleation protein (7); Cytoskeleton organisation > microfilament network > actin polymerisation > fimbrin actin-crosslinking factor (4); Cytoskeleton organisation > microfilament network > actin polymerisation > villin actin-crosslinking factor (3); Cytoskeleton organisation > microfilament network > actin polymerisation > formin actin filament elongation factor activities (14); Cytoskeleton organisation > microfilament network > actin polymerisation > actin capping protein heterodimer (2); Cytoskeleton organisation > microfilament network > actin polymerisation > actin-depolymerizing factor (ADF) (8)

Cytoskeleton organisation > microfilament network > actin polymerisation > Arp2/3 actin polymerization initiation complex (8):
vmacro18361 vmacro15471 vmacro12428 vmacro13485 vmacro07739 vmacro00459 vmacro16158 vmacro03577

Cytoskeleton organisation > microfilament network > actin polymerisation > SCAR/WAVE ARP2/3-activating complex (8):
vmacro03526, vmacro20715, vmacro18037, vmacro20336, vmacro13216, vmacro13882, vmacro06391, vmacro20880

Cytoskeleton organisation > microfilament network > actin polymerisation > profilin actin nucleation protein (7):
vmacro00181, vmacro08187, vmacro18845, vmacro10841, vmacro10842, vmacro06257, vmacro17008

Cytoskeleton organisation > microfilament network > actin polymerisation > fimbrin actin-crosslinking factor (4):
vmacro02817, vmacro09382, vmacro09680, vmacro11576

Cytoskeleton organisation > microfilament network > actin polymerisation > villin actin-crosslinking factor (3):
vmacro02969, vmacro07847, vmacro12609

Cytoskeleton organisation > microfilament network > actin polymerisation > formin actin filament elongation factor activities (14):
- vmacro00051
- vmacro00074
- vmacro00711
- vmacro02842
- vmacro04961
- vmacro09320
- vmacro11246
- vmacro11773
- vmacro14680
- vmacro16522
- vmacro17576
- vmacro18030
- vmacro19351
- vmacro22658

Cytoskeleton organisation > microfilament network > actin polymerisation > actin capping protein heterodimer (2):
- vmacro21201
- vmacro04813

Cytoskeleton organisation > microfilament network > actin polymerisation > actin-depolymerizing factor (ADF) (8):
- vmacro03101
- vmacro09836
- vmacro02270
- vmacro06673
- vmacro15440
- vmacro08666
- vmacro17363
- vmacro11314
